Inorganic Ion Transport and Metabolism in Thermotoga petrophila RKU-1
Subsystem of KBase model GCF_000016785.1, a genome-scale metabolic model of Thermotoga petrophila RKU-1. It holds 7 reactions and 9 genes.
The model file names no subsystems; reactions are grouped by the subsystem or pathway that their identifiers have in BiGG, VMH, KEGG or MetaCyc, so a group may be only a fragment of its pathway.

- H2O [cytosol] + ATP [cytosol] + Cd2+ [cytosol] -> ADP [cytosol] + Phosphate [cytosol] + H+ [cytosol] + Cd2+ [extracellular space]. Cadmium-translocating P-type ATPase (EC 3.6.3.3, 3.6.3.46, 3.A.3.-.-), encoded by TPET_RS03045.
- H2O [cytosol] + ATP [cytosol] + Fe2+ [extracellular space] -> ADP [cytosol] + Phosphate [cytosol] + H+ [cytosol] + Fe2+ [cytosol]. iron (II) transport via ABC system, encoded by TPET_RS04465.
- H2O [cytosol] + ATP [cytosol] + Phosphate [extracellular space] <-> ADP [cytosol] + 2 Phosphate [cytosol] + H+ [cytosol]. phosphate-transporting ATPase (EC 3.6.3.27, 3.A.1.7.-, 7.3.2.1), encoded by TPET_RS07715 and TPET_RS07710 and TPET_RS07720 and TPET_RS07725.
- H2O [cytosol] + ATP [cytosol] + Zn2+ [extracellular space] -> ADP [cytosol] + Phosphate [cytosol] + Zn2+ [cytosol] + H+ [cytosol]. zinc transport via ABC system (EC 3.A.1.15.-, 7.2.2.s), encoded by TPET_RS04100 and TPET_RS04095 and TPET_RS04105.
- H2O [cytosol] + ATP [cytosol] + fe3 [extracellular space] -> ADP [cytosol] + Phosphate [cytosol] + H+ [cytosol] + fe3 [cytosol]. ATP phosphohydrolase (ferric-ion-transporting) (EC 3.6.3.30, 7.2.2.e), no gene assigned.
- H2O [cytosol] + ATP [cytosol] + Hg2+ [cytosol] -> ADP [cytosol] + Phosphate [cytosol] + H+ [cytosol] + Hg2+ [extracellular space]. Mercury (Hg+2) ABC transporter, encoded by TPET_RS03045.
- Sulfate + H+ -> 2 O2 + H2S in the cytosol. Hydrogen sulfide oxidation, no gene assigned.